A KEGG organism pathway
Organism: Mycoplasmopsis gallopavonis (Prokaryotes > Bacteria > Mycoplasmatota > Mycoplasmopsis)
The steps and any description are KEGG's general ones. This genome's genes are matched to them by orthology.

Reactions:
* GTP => Formamidopyrimidine nucleoside triphosphate. GTP + H2O <=> Formamidopyrimidine nucleoside triphosphate (R00428, EC 3.5.4.16). Catalysed by GTP cyclohydrolase I: NCTC10186_00663.
* Formamidopyrimidine nucleoside triphosphate => 2,5-Diaminopyrimidine nucleoside triphosphate. Formamidopyrimidine nucleoside triphosphate + H2O <=> 2,5-Diaminopyrimidine nucleoside triphosphate + Formate (R05046, EC 3.5.4.16). Catalysed by GTP cyclohydrolase I: NCTC10186_00663.
* 2,5-Diaminopyrimidine nucleoside triphosphate <=> 2,5-Diamino-6-(5'-triphosphoryl-3',4'-trihydroxy-2'-oxopentyl)-amino-4-oxopyrimidine (R05048, EC 3.5.4.16). Catalysed by GTP cyclohydrolase I: NCTC10186_00663.
* 2,5-Diamino-6-(5'-triphosphoryl-3',4'-trihydroxy-2'-oxopentyl)-amino-4-oxopyrimidine => 7,8-Dihydroneopterin 3'-triphosphate. 7,8-Dihydroneopterin 3'-triphosphate + H2O <=> 2,5-Diamino-6-(5'-triphosphoryl-3',4'-trihydroxy-2'-oxopentyl)-amino-4-oxopyrimidine (R04639, EC 3.5.4.16). Catalysed by GTP cyclohydrolase I: NCTC10186_00663.
* Dihydrofolate <=> Tetrahydrofolate. Tetrahydrofolate + NAD+ <=> Dihydrofolate + NADH + H+ (R00936, EC 1.5.1.3). Catalysed by dihydrofolate reductase: folA (NCTC10186_00719).
* Dihydrofolate <=> Tetrahydrofolate. Tetrahydrofolate + NADP+ <=> Dihydrofolate + NADPH + H+ (R00939, EC 1.5.1.3). Catalysed by dihydrofolate reductase: folA.
* Dihydrofolate <=> Folate. Dihydrofolate + NAD+ <=> Folate + NADH + H+ (R02235, EC 1.5.1.3). Catalysed by dihydrofolate reductase: folA.
* Folate => Tetrahydrofolate. Tetrahydrofolate + 2 NAD+ <=> Folate + 2 NADH + 2 H+ (R00937, EC 1.5.1.3). Catalysed by dihydrofolate reductase: folA.
* Folate => Tetrahydrofolate. Tetrahydrofolate + 2 NADP+ <=> Folate + 2 NADPH + 2 H+ (R00940, EC 1.5.1.3). Catalysed by dihydrofolate reductase: folA.
* Dihydrofolate <=> Folate. Dihydrofolate + NADP+ <=> Folate + NADPH + H+ (R02236, EC 1.5.1.3). Catalysed by dihydrofolate reductase: folA.
* 7,8-Dihydrobiopterin => Tetrahydrobiopterin. Tetrahydrobiopterin + NADP+ <=> 7,8-Dihydrobiopterin + NADPH + H+ (R11765, EC 1.5.1.3). Catalysed by dihydrofolate reductase: folA.

Name of this pathway: Folate biosynthesis - Mycoplasmopsis gallopavonis
KEGG pathway mgal00790
Class: Metabolism > Metabolism of cofactors and vitamins
